Fatty acid biosynthesis in Paenibacillus prosopidis

Class: Lipid metabolism. Proteins placed by automatic annotation (unreviewed entries).

Member: enoyl-[acyl-carrier-protein] reductase (NADH) (EC 1.3.1.9); trans-2-enoyl-CoA reductase (NAD(+)) (EC 1.3.1.44). Genes: fabV (DFP97_110101, A0A368VUN2)
  a 2,3-saturated acyl-[ACP] + NAD(+) = a (2E)-enoyl-[ACP] + NADH + H(+) [RHEA:10240]
  a 2,3-saturated acyl-CoA + NAD(+) = a (2E)-enoyl-CoA + NADH + H(+) [RHEA:18177]
Member: beta-ketoacyl-[acyl-carrier-protein] synthase III (EC 2.3.1.180); branched-chain beta-ketoacyl-[acyl-carrier-protein] synthase (EC 2.3.1.300). Genes: fabH (DFP97_11372, A0A368VPF2), fabH (DFP97_10399, A0A368W3U2)
  malonyl-[ACP] + acetyl-CoA + H(+) = 3-oxobutanoyl-[ACP] + CO2 + CoA [RHEA:12080]
  2-methylpropanoyl-CoA + malonyl-[ACP] + H(+) = 4-methyl-3-oxopentanoyl-[ACP] + CO2 + CoA [RHEA:42268]
  3-methylbutanoyl-CoA + malonyl-[ACP] + H(+) = 5-methyl-3-oxohexanoyl-[ACP] + CO2 + CoA [RHEA:42272]
  (2S)-2-methylbutanoyl-CoA + malonyl-[ACP] + H(+) = (4S)-4-methyl-3-oxohexanoyl-[ACP] + CO2 + CoA [RHEA:42276]
Member: 3-oxoacyl-[acyl-carrier-protein] reductase (EC 1.1.1.100). Genes: DFP97_103101 (A0A368WAI4)
  a (3R)-hydroxyacyl-[ACP] + NADP(+) = a 3-oxoacyl-[ACP] + NADPH + H(+) [RHEA:17397]
Member: beta-ketoacyl-[acyl-carrier-protein] synthase I (EC 2.3.1.41); beta-ketoacyl-[acyl-carrier-protein] synthase II (EC 2.3.1.179). Genes: DFP97_103103 (A0A368W6D7), DFP97_10484 (A0A368W6F3)
  a fatty acyl-[ACP] + malonyl-[ACP] + H(+) = a 3-oxoacyl-[ACP] + holo-[ACP] + CO2 [RHEA:22836]
  (9Z)-hexadecenoyl-[ACP] + malonyl-[ACP] + H(+) = 3-oxo-(11Z)-octadecenoyl-[ACP] + holo-[ACP] + CO2 [RHEA:55040]
Other members. Genes: acpP (DFP97_103102, A0A368W4S1), DFP97_102408 (A0A368W639)
